RNA processing > RNA homeostasis > Exosome complex > EXO9 core complex
Solanum lycopersicum, MapMan bin assignment (MapMan store resource 539)

Identifier: 16.4.2.1
Parent bin: RNA processing > RNA homeostasis > Exosome complex
Child terms with annotated genes: RNA processing > RNA homeostasis > Exosome complex > EXO9 core complex > component RRP40 (1); RNA processing > RNA homeostasis > Exosome complex > EXO9 core complex > component RRP41 (1); RNA processing > RNA homeostasis > Exosome complex > EXO9 core complex > component RRP42 (1); RNA processing > RNA homeostasis > Exosome complex > EXO9 core complex > component RRP43 (2); RNA processing > RNA homeostasis > Exosome complex > EXO9 core complex > component RRP45 (1); RNA processing > RNA homeostasis > Exosome complex > EXO9 core complex > component RRP46 (1); RNA processing > RNA homeostasis > Exosome complex > EXO9 core complex > component RRP4 (1); RNA processing > RNA homeostasis > Exosome complex > EXO9 core complex > component CSL4 (1); RNA processing > RNA homeostasis > Exosome complex > EXO9 core complex > component MTR3/RRP41L (1)

RNA processing > RNA homeostasis > Exosome complex > EXO9 core complex > component RRP40 (1):
Solyc06g071460

RNA processing > RNA homeostasis > Exosome complex > EXO9 core complex > component RRP41 (1):
LOC101250449

RNA processing > RNA homeostasis > Exosome complex > EXO9 core complex > component RRP42 (1):
- LOC101268414 (uncharacterized LOC101268414)

RNA processing > RNA homeostasis > Exosome complex > EXO9 core complex > component RRP43 (2):
Solyc06g075390, LOC101255746

RNA processing > RNA homeostasis > Exosome complex > EXO9 core complex > component RRP45 (1):
LOC101263517

RNA processing > RNA homeostasis > Exosome complex > EXO9 core complex > component RRP46 (1):
- LOC101256312 (exosome complex exonuclease RRP46 homolog)

RNA processing > RNA homeostasis > Exosome complex > EXO9 core complex > component RRP4 (1):
- LOC101267058 (exosome complex component RRP4 homolog)

RNA processing > RNA homeostasis > Exosome complex > EXO9 core complex > component CSL4 (1):
LOC101246918

RNA processing > RNA homeostasis > Exosome complex > EXO9 core complex > component MTR3/RRP41L (1):
LOC101260939
